Organism: Acetobacter ascendens. Proteins placed by automatic annotation (unreviewed entries).

Member: enoyl-[acyl-carrier-protein] reductase (NADH) (EC 1.3.1.9). Genes: A4S02_03715 (A0A1D8QUM2)
  a 2,3-saturated acyl-[ACP] + NAD(+) = a (2E)-enoyl-[ACP] + NADH + H(+) [RHEA:10240]
Member: beta-ketoacyl-[acyl-carrier-protein] synthase III (EC 2.3.1.180). Genes: fabH (A4S02_06720, A0A1D8QVZ7)
  malonyl-[ACP] + acetyl-CoA + H(+) = 3-oxobutanoyl-[ACP] + CO2 + CoA [RHEA:12080]
Member: 3-oxoacyl-[acyl-carrier-protein] reductase (EC 1.1.1.100). Genes: A4S02_03830 (A0A1D8QUN5)
  a (3R)-hydroxyacyl-[ACP] + NADP(+) = a 3-oxoacyl-[ACP] + NADPH + H(+) [RHEA:17397]
Member: beta-ketoacyl-[acyl-carrier-protein] synthase I (EC 2.3.1.41); beta-ketoacyl-[acyl-carrier-protein] synthase II (EC 2.3.1.179). Genes: A4S02_03820 (A0A1D8QUQ6)
  a fatty acyl-[ACP] + malonyl-[ACP] + H(+) = a 3-oxoacyl-[ACP] + holo-[ACP] + CO2 [RHEA:22836]
  (9Z)-hexadecenoyl-[ACP] + malonyl-[ACP] + H(+) = 3-oxo-(11Z)-octadecenoyl-[ACP] + holo-[ACP] + CO2 [RHEA:55040]
Other members. Genes: acpP (A4S02_03825, A0A1D8QUP8), A4S02_13255 (A0A1D8QZ01)

Pathway: fatty acid biosynthesis (lipid metabolism) in Acetobacter ascendens.
